Organism: Pseudoramibacter alactolyticus ATCC 23263. Proteins placed by automatic annotation (unreviewed entries).

Member: glucose-1-phosphate adenylyltransferase (EC 2.7.7.27). Genes: glgC (HMP0721_0337, E6MEA4)
  alpha-D-glucose 1-phosphate + ATP + H(+) = ADP-alpha-D-glucose + diphosphate [RHEA:12120]
Member: starch synthase (EC 2.4.1.21). Genes: glgA (HMP0721_0335, E6MEA2)
  [(1->4)-alpha-D-glucosyl](n) + ADP-alpha-D-glucose = [(1->4)-alpha-D-glucosyl](n+1) + ADP + H(+) [RHEA:18189]
Other members. Genes: glgB (HMP0721_0339, E6MEA6), glgB (HMP0721_0544, E6MEW1)

Pathway: glycogen biosynthesis (glycan biosynthesis) in Pseudoramibacter alactolyticus ATCC 23263.
